A KEGG organism pathway
Organism: Francisella hispaniensis 3523 (Prokaryotes > Bacteria > other Gammaproteobacteria > Francisella)
The steps and any description are KEGG's general ones. This genome's genes are matched to them by orthology.

Reactions:
L-Alanine <=> D-Alanine (R00401, EC 5.1.1.1). Catalysed by alanine racemase: FN3523_1133.
D-Alanine => D-Alanyl-D-alanine. ATP + 2 D-Alanine <=> ADP + Orthophosphate + D-Alanyl-D-alanine (R01150, EC 6.3.2.4). Catalysed by D-alanine-D-alanine ligase: FN3523_0146.
D-Glutamine => D-Glutamate. D-Glutamine + H2O <=> D-Glutamate + Ammonia (R01579, EC 3.5.1.2). Catalysed by glutaminase: FN3523_0156.
D-Glutamate => UDP-N-acetylmuramoyl-L-alanyl-D-glutamate. ATP + UDP-N-acetylmuramoyl-L-alanine + D-Glutamate <=> ADP + Orthophosphate + UDP-N-acetylmuramoyl-L-alanyl-D-glutamate (R02783, EC 6.3.2.9). Catalysed by UDP-N-acetylmuramoylalanine--D-glutamate ligase: FN3523_1264.
N-Acetyl-D-glutamate <=> N-Acetyl-L-glutamate (R13097, EC 5.1.1.25). Catalysed by L-Ala-D/L-Glu epimerase / N-acetyl-D-glutamate racemase: FN3523_0689.
L-Glutamate <=> D-Glutamate (R00260, EC 5.1.1.3). Catalysed by glutamate racemase: FN3523_1218.
meso-2,6-Diaminoheptanedioate => L-Lysine. meso-2,6-Diaminoheptanedioate <=> L-Lysine + CO2 (R00451, EC 4.1.1.20). Catalysed by diaminopimelate decarboxylase: FN3523_0708, FN3523_1593, FN3523_1793.

This pathway is D-Amino acid metabolism - Francisella hispaniensis 3523.
KEGG pathway fcn00470
Class: Metabolism > Metabolism of other amino acids
